# Viral myocarditis - Cavia porcellus (domestic guinea pig)
KEGG pathway cpoc05416
Organism: Cavia porcellus (domestic guinea pig) (Eukaryotes > Animals > Mammals > Rodents)
Genes are placed on KEGG's reference pathway by orthology. The organism may not use every step.
Class: Human Diseases > Cardiovascular disease

Interactions and regulation (reference wiring, genes placed by orthology):
  Key: -> activation, -| inhibition, => induced expression, =| repressed expression, --- binding, -+- dissociation, ..> indirect effect, -/- lost interaction, ... state change.
  Lama1/Lama2 --- Dag1
  Dag1 --- Dag1
  Dag1 --- Dmd (missing interaction)
  Dag1 --- the complex of Sgcd + Sgcg/Sgcz + Sgcb + Sgca/Sgce
  Dmd --- Actb/Actg1 (missing interaction)
  Cd55 -> Fyn; Abl1/Abl2 (indirect effect)
  Fyn -> Cav1 (phosphorylation)
  Abl1/Abl2 -> Rac1/Rac2/Rac3
  Sspn --- the complex of Sgcd + Sgcg/Sgcz + Sgcb + Sgca/Sgce
  Cav3 --- Nos1
  Nos1 --- the complex of Snta1/Sntb1/Sntb2 + Dtna + Dmd
  Cd40lg -> Cd40
  Cd80/Cd86 -> Cd28
  Icam1 -> Itgal/100727643 [ITGB2]/100727919 [ITGB2]
  Casp8 -> Bid
  Bid -> 100724240 [CYC]/100731649 [CYC]/100733235 [CYC] (indirect effect)
  100724240 [CYC]/100731649 [CYC]/100733235 [CYC] -> Casp9
  Casp9 -> Casp3

Genes:
  Casp3 (100718309): caspase-3 [K02187; EC 3.4.22.56]
  Cd40 (100728791): tumor necrosis factor receptor superfamily member 5 [K03160]
  Cd40lg (100733664): CD40 ligand [K03161]
  Eif4g3 (100726207): eukaryotic translation initiation factor 4 gamma 3 isoform X1 [K03260]
  Eif4g2 (100728504): eukaryotic translation initiation factor 4 gamma 2 [K03260]
  Eif4g1 (100729118): LOW QUALITY PROTEIN: eukaryotic translation initiation factor 4 gamma 1 [K03260]
  Cd55 (100379575): decay accelerating factor [K04006]
  Rac1 (100727219): ras-related C3 botulinum toxin substrate 1 isoform X2 [K04392]
  Casp8 (100713334): caspase-8 [K04398; EC 3.4.22.61]
  Casp9 (100714954): caspase-9 isoform X1 [K04399; EC 3.4.22.62]
  Ccnd1 (100729808): G1/S-specific cyclin-D1 [K04503]
  Bid (100728186): BH3-interacting domain death agonist [K04726]
  Cd80 (100719415): CD80 antigen [K05412]
  Cd86 (101787434): CD86 antigen [K05413]
  Lama1 (100714826): laminin subunit alpha-1 [K05637]
  Lama2 (100716721): laminin subunit alpha-2 isoform X1 [K05637]
  Actb (100135470): actin, cytoplasmic 1 [K05692]
  Actg1 (100731713): actin, cytoplasmic 2 [K05692]
  Fyn (100728124): tyrosine-protein kinase Fyn isoform X1 [K05703; EC 2.7.10.2]
  Itgal (100713143): integrin alpha-L [K05718]
  Dag1 (100734382): dystroglycan [K06265]
  Cav1 (100718512): caveolin-1 isoform X1 [K06278]
  100727643: LOW QUALITY PROTEIN: integrin beta-2-like [K06464]
  100727919: integrin beta-2 [K06464]
  Cd28 (100714966): CD28 antigen [K06470]
  Icam1 (100717967): LOW QUALITY PROTEIN: intercellular adhesion molecule 1 [K06490]
  Abl1 (100720976): tyrosine-protein kinase ABL1 isoform X1 [K06619; EC 2.7.10.2]
  100712777: LOW QUALITY PROTEIN: HLA class I histocompatibility antigen, alpha chain G-like [K06751]
  100713317: HLA class I histocompatibility antigen, A-11 alpha chain-like isoform X2 [K06751]
  100723126: patr class I histocompatibility antigen, alpha chain E-like isoform X2 [K06751]
  100723401: HLA class I histocompatibility antigen, B-46 alpha chain-like isoform X2 [K06751]
  100723960: class I histocompatibility antigen, Gogo-OKO alpha chain-like isoform X1 [K06751]
  100724396: HLA class I histocompatibility antigen, A-11 alpha chain-like isoform X2 [K06751]
  100733617: LOW QUALITY PROTEIN: HLA class I histocompatibility antigen, B-18 alpha chain-like [K06751]
  100733898: saoe class I histocompatibility antigen, A alpha chain-like [K06751]
  100713671: HLA class II histocompatibility antigen, DP alpha 1 chain-like [K06752]
  100714501: HLA class II histocompatibility antigen, DP beta 1 chain [K06752]
  100714780: HLA class II histocompatibility antigen, DP beta 1 chain-like [K06752]
  100715615: HLA class II histocompatibility antigen, DP alpha 1 chain-like isoform X1 [K06752]
  100715902: uncharacterized protein LOC100715902 [K06752]
  100716183: HLA class II histocompatibility antigen, DM alpha chain [K06752]
  100716469: HLA class II histocompatibility antigen, DM beta chain [K06752]
  100717851: HLA class II histocompatibility antigen, DO beta chain [K06752]
  100718133: HLA class II histocompatibility antigen, DQ beta 1 chain-like [K06752]
  100718695: rano class II histocompatibility antigen, A beta chain-like [K06752]
  100719246: HLA class II histocompatibility antigen, DRB1-16 beta chain [K06752]
  100719800: HLA class II histocompatibility antigen, DRB1-1 beta chain-like [K06752]
  100720632: HLA class II histocompatibility antigen, DRB1-10 beta chain-like [K06752]
  100720894: HLA class II histocompatibility antigen, DRB1-1 beta chain-like [K06752]
  100735392: HLA class II histocompatibility antigen, DQ alpha 1 chain-like [K06752]
  100735670: SLA class II histocompatibility antigen, DQ haplotype D alpha chain-like [K06752]
  100735949: HLA class II histocompatibility antigen, DR alpha chain [K06752]
  Cxadr (100729539): coxsackievirus and adenovirus receptor [K06788]
  Prf1 (100730283): perforin-1 [K07818]
  Rac2 (100731468): ras-related C3 botulinum toxin substrate 2 isoform X1 [K07860]
  Rac3 (100736181): ras-related C3 botulinum toxin substrate 3 isoform X1 [K07861]
  100724240: cytochrome c [K08738]
  100731649: cytochrome c [K08738]
  100733235: cytochrome c [K08738]
  Abl2 (100714234): Abelson tyrosine-protein kinase 2 isoform X6 [K08887; EC 2.7.10.2]
  Dmd (100727002): dystrophin [K10366]
  Sgcd (100733804): delta-sarcoglycan [K12563]
  Sgcg (100716857): gamma-sarcoglycan [K12564]
  Sgca (100733677): alpha-sarcoglycan [K12565]
  Sgcb (100723371): beta-sarcoglycan [K12566]
  Cav3 (100721682): caveolin-3 [K12959]
  Nos1 (100729682): nitric oxide synthase, brain isoform X1 [K13240; EC 1.14.13.39]
  Sspn (100717001): sarcospan [K22194]
  Snta1 (100732931): alpha-syntrophin [K24063]
  Sntb1 (100722957): beta-syntrophin [K24064]
  Sntb2 (100724857): beta-syntrophin [K24064]
  Dtna (100620061): dystrobrevin alpha [K26998]
  Sgce (100719995): epsilon-sarcoglycan [K27061]
  Sgcz (100727492): zeta-sarcoglycan [K27062]
